Organism: Camellia sinensis. Proteins placed by automatic annotation (unreviewed entries).

Member: deoxyhypusine monooxygenase (EC 1.14.99.29). Genes: HYC85_031360 (A0A7J7FR29)
  [eIF5A protein]-deoxyhypusine + AH2 + O2 = [eIF5A protein]-hypusine + A + H2O [RHEA:14101]

Pathway: eIF5A hypusination (protein modification) in Camellia sinensis.
